heparan sulfate biosynthesis in Saccharina japonica
Subsystem of sjapgem S.japonica carotenoid curated, a genome-scale metabolic model of Saccharina japonica. It holds 7 reactions and 51 genes.

- UDP-N-acetyl-α-D-glucosamine + a [protein]-3-O-(β-D-GlcA-(1→3)-β-D-Gal-(1→3)-β-D-Gal-(1→4)-β-D-Xyl)-L-serine → a [protein]-3-O-(α-D-GlcNAc-(1→4)-β-D-GlcA-(1→3)-β-D-Gal-(1→3)-β-D-Gal-(1→4)-β-D-Xyl)-L-serine + H+ + UDP in the cytosol. acetylglucosaminyltransferase, encoded by (SJ21035) or (SJ07898) or (SJ01409) or (SJ05137) or (SJ07900) or (SJ20720) or (SJ11522) or (SJ15409) or (SJ08576) or (SJ14363) or (SJ13702) or (SJ19827) or (SJ13833) or (SJ18211) or (SJ02718) or (SJ00022) or (SJ06384) or (SJ01363) or (SJ07399) or (SJ11047) or (SJ16030) or (SJ07780) or (SJ06975) or (SJ07398) or (SJ06221) or (SJ02444) or (SJ08295) or (SJ00207) or (SJ14192) or (SJ01052) or (SJ17998) or (SJ10979) or (SJ18266) or (SJ08296) or (SJ14184) or (SJ04970) or (SJ19553) or (SJ13086) or (SJ02445) or (SJ00215) or (SJ08300) or (SJ20508) or (SJ03824) or (SJ17017) or (SJ17094).
- UDP-α-D-glucuronate + a [protein]-3-O-(α-D-GlcNAc-(1→4)-β-D-GlcA-(1→3)-β-D-Gal-(1→3)-β-D-Gal-(1→4)-β-D-Xyl)-L-serine → a [protein]-3-O-(β-D-GlcA-(1→3)-α-D-GlcNAc-(1→4)-β-D-GlcA-(1→3)-β-D-Gal-(1→3)-β-D-Gal-(1→4)-β-D-Xyl)-L-serine + UDP + H+ in the cytosol. N-acetylglucosaminyl-proteoglycan 4-β-glucuronosyltransferase, encoded by (SJ14184) or (SJ11522) or (SJ08295) or (SJ07780) or (SJ08300) or (SJ14192) or (SJ01052) or (SJ08296).
- UDP-N-acetyl-α-D-glucosamine + a [protein]-3-O-(β-D-GlcA-(1→3)-α-D-GlcNAc-(1→4)-β-D-GlcA-(1→3)-β-D-Gal-(1→3)-β-D-Gal-(1→4)-β-D-Xyl)-L-serine → a [protein]-3-O-(α-D-GlcNAc-(1→4)-β-D-GlcA-(1→3)-α-D-GlcNAc-(1→4)-β-D-GlcA-(1→3)-β-D-Gal-(1→3)-β-D-Gal-(1→4)-β-D-Xyl)-L-serine + UDP + H+ in the cytosol. N-acetylglucosaminyl-proteoglycan 4-β-glucuronosyltransferase, encoded by (SJ14184) or (SJ11522) or (SJ08295) or (SJ07780) or (SJ08300) or (SJ14192) or (SJ01052) or (SJ08296).
- a [heparan]-α-D-glucosamine + 3'-phosphoadenylyl-sulfate → H+ + a [heparan sulfate]-α-D-glucosamine 3-sulfate + adenosine 3',5'-bisphosphate in the cytosol. [heparan sulfate]-glucosamine 3-O-sulfotransferase, encoded by (SJ17721) or (SJ00944) or (SJ07694).
- a [heparan]-α-D-glucosamine + 3'-phosphoadenylyl-sulfate → a [heparan sulfate]-α-D-N-sulfoglucosamine + adenosine 3',5'-bisphosphate in the cytosol. [heparan sulfate]-glucosamine N-sulfotransferase, encoded by SJ04970.
- 3'-phosphoadenylyl-sulfate + a [heparan sulfate]-α-D-N-sulfoglucosamine → a [heparan sulfate]-α-D-N-sulfoglucosamine 3-O-sulfate + adenosine 3',5'-bisphosphate + H+ in the cytosol. [heparan sulfate]-glucosamine 3-sulfotransferase 1, encoded by (SJ21424) or (SJ00944) or (SJ17721) or (SJ07694) or (SJ20108) or (SJ08012).
- a [heparan sulfate]-α-D-N-sulfoglucosamine + 3'-phosphoadenylyl-sulfate → H+ + adenosine 3',5'-bisphosphate + a [heparan sulfate]-α-D-N-sulfoglucosamine 3-O-sulfate in the cytosol. [heparan sulfate]-glucosamine 3-O-sulfotransferase, encoded by SJ20108.

Genes: SJ21035, SJ07898, SJ01409, SJ05137, SJ07900, SJ20720, SJ11522, SJ15409, SJ08576, SJ14363, SJ13702, SJ19827, SJ13833, SJ18211, SJ02718, SJ00022, SJ06384, SJ01363, SJ07399, SJ11047, SJ16030, SJ07780, SJ06975, SJ07398, SJ06221, SJ02444, SJ08295, SJ00207, SJ14192, SJ01052, SJ17998, SJ10979, SJ18266, SJ08296, SJ14184, SJ04970, SJ19553, SJ13086, SJ02445, SJ00215, SJ08300, SJ20508, SJ03824, SJ17017, SJ17094, SJ21424, SJ00944, SJ17721, SJ07694, SJ20108, SJ08012